# Vitamin B6 metabolism - Cognatishimia activa
KEGG pathway cact00750
Organism: Cognatishimia activa (Prokaryotes > Bacteria > Alphaproteobacteria > Cognatishimia)
Genes are placed on KEGG's reference pathway by orthology. The organism may not use every step.
Only part of this genome's gene assignments is listed here.
Class: Metabolism > Metabolism of cofactors and vitamins

## Reactions
- O-Phospho-4-hydroxy-L-threonine => 2-Amino-3-oxo-4-phosphonooxybutyrate. O-Phospho-4-hydroxy-L-threonine + NAD+ <=> 2-Amino-3-oxo-4-phosphonooxybutyrate + NADH + H+ (R05681, EC 1.1.1.262). Catalysed by 4-hydroxythreonine-4-phosphate dehydrogenase: pdxA (HZ995_13965).
- 2-Amino-3-oxo-4-phosphonooxybutyrate => 3-Amino-2-oxopropyl phosphate. 2-Amino-3-oxo-4-phosphonooxybutyrate <=> 3-Amino-2-oxopropyl phosphate + CO2 (R07406, EC 1.1.1.262). Catalysed by 4-hydroxythreonine-4-phosphate dehydrogenase: pdxA.
- Pyridoxine phosphate => Pyridoxal phosphate. Pyridoxine phosphate + Oxygen <=> Hydrogen peroxide + Pyridoxal phosphate (R00278, EC 1.4.3.5). Catalysed by pyridoxamine 5'-phosphate oxidase: pdxH (HZ995_13405).
- Pyridoxine <=> Pyridoxal. Pyridoxine + Oxygen <=> Pyridoxal + Hydrogen peroxide (R01711, EC 1.4.3.5). Catalysed by pyridoxamine 5'-phosphate oxidase: pdxH.
- Pyridoxamine phosphate => Pyridoxal phosphate. Pyridoxamine phosphate + H2O + Oxygen <=> Pyridoxal phosphate + Ammonia + Hydrogen peroxide (R00277, EC 1.4.3.5). Catalysed by pyridoxamine 5'-phosphate oxidase: pdxH.
- Pyridoxamine <=> Pyridoxal. Pyridoxamine + H2O + Oxygen <=> Pyridoxal + Ammonia + Hydrogen peroxide (R01710, EC 1.4.3.5). Catalysed by pyridoxamine 5'-phosphate oxidase: pdxH.
